Methylglyoxal degradation in Halomonas fontilapidosi

Class: Secondary metabolite metabolism. Proteins placed by automatic annotation (unreviewed entries).

Sub-pathway: (R)-lactate from methylglyoxal
Step 1 of 2: lactoylglutathione lyase (EC 4.4.1.5). Genes: FHR95_001639 (A0A7W5DJI7)
  (R)-S-lactoylglutathione = methylglyoxal + glutathione [RHEA:19069]
Step 2 of 2: hydroxyacylglutathione hydrolase (EC 3.1.2.6). Genes: gloB (FHR95_000063, A0A7W5GXM7)
  an S-(2-hydroxyacyl)glutathione + H2O = a 2-hydroxy carboxylate + glutathione + H(+) [RHEA:21864]
